# Integrated stress response (ISR) signaling pathway - Capnocytophaga sputigena
KEGG pathway cspu04156
Organism: Capnocytophaga sputigena (Prokaryotes > Bacteria > Bacteroidota > Capnocytophaga)
Genes are placed on KEGG's reference pathway by orthology. The organism may not use every step.
Only part of this genome's gene assignments is listed here.
Class: Cellular Processes > Cell growth and death

[Genes]
groL (CGC55_12525): molecular chaperone GroEL [K04077; EC 5.6.1.7]
